Organism: Rhodobacter sphaeroides 2.4.1
Source: GCF_000012905Cyc 28.1 (computationally predicted pathway/genome database)

Steps:
1. N-acetyl-D-glucosamine 6-phosphate + H2O => D-glucosamine 6-phosphate + acetate (EC 3.5.1.25)
   enzyme: N-acetylglucosamine 6-phosphate deacetylase, encoded by nagA (RSP_1296)
2. α-D-glucosamine 6-phosphate + H2O <=> β-D-fructofuranose 6-phosphate + ammonium (EC 3.5.99.6)
   no enzyme is linked to this step in the database

Genes (1): nagA

This is the pathway N-acetylglucosamine degradation I

Identifier: GLUAMCAT-PWY
Synonyms: glucosamine degradation; N-acetyl-glucosamine degradation
Pathway class: N-acetylglucosamine degradation
Part of: N-acetylglucosamine degradation II
Evidence: computational
